# 30 > 1 > 1 > 7

Organism: Solanum tuberosum
Source: MapMan bin assignment (Mercator4 v7, UniTato)

Genes assigned to this bin (2):
- Soltu.DM.07G001200
- Soltu.DM.01G045380

Identifier: 30.1.1.7
Parent bin: 30 > 1 > 1
